DTTP biosynthesis in Scopulibacillus darangshiensis

Class: Pyrimidine metabolism. Proteins placed by automatic annotation (unreviewed entries).

Member: thymidylate synthase (EC 2.1.1.45). Genes: thyA (EV207_11839, A0A4R2NZS8)
  dUMP + (6R)-5,10-methylene-5,6,7,8-tetrahydrofolate = 7,8-dihydrofolate + dTMP [RHEA:12104]
